# Styrene degradation - Microbacterium maritypicum
KEGG pathway mliq00643
Organism: Microbacterium maritypicum (Prokaryotes > Bacteria > Actinomycetota > Microbacterium)
The steps and any description are KEGG's general ones. This genome's genes are matched to them by orthology.
Class: Metabolism > Xenobiotics biodegradation and metabolism

## Reactions
  Acrylamide => Acrylic acid. Acrylic acid + Ammonia <=> Acrylamide + H2O (R05551, EC 3.5.1.4). Catalysed by amidase: NMQ05_15240.
  2-Phenylacetamide => Phenylacetic acid. 2-Phenylacetamide + H2O <=> Phenylacetic acid + Ammonia (R02540, EC 3.5.1.4). Catalysed by amidase: NMQ05_15240.
